# Homologous recombination - Natronorubrum daqingense
KEGG pathway hda03440
Organism: Natronorubrum daqingense (Prokaryotes > Archaea > Methanobacteriota > Natronorubrum)
The steps and any description are KEGG's general ones. This genome's genes are matched to them by orthology.
Class: Genetic Information Processing > Replication and repair

[Genes]
- BB347_13530: recombinase RecJ [K07462; EC 3.1.-.-]
- BB347_15465: replication factor A [K07466]
